EMBL GEMs Roseivivax halodurans JCM 10272: Pyrimidine catabolism
Organism: Roseivivax halodurans JCM 10272
3 reactions and 2 genes.
The model file names no subsystems; reactions are grouped by the subsystem or pathway that their identifiers have in BiGG, VMH, KEGG or MetaCyc, so a group may be only a fragment of its pathway.

1. Dihydropyrimidinase (5,6-dihydrouracil) (DHPM1), EC 3.5.2.2
   5,6-dihydrouracil + H2O => H+ + N-Carbamoyl-beta-alanine  (cytosol)

2. B-ureidopropionase (UPPN), EC 3.5.1.6
   2 H+ + H2O + N-Carbamoyl-beta-alanine => Beta-Alanine + CO2 + Ammonium  (cytosol)
   Genes: WP_037258509.1

3. Dihydrouracil dehydrogenase (NADP) (DURAD), EC 1.3.1.2
   5,6-dihydrouracil + NADP+ <=> H+ + NADPH + Uracil  (cytosol)
   Genes: WP_037258497.1

Genes: WP_037258497.1, WP_037258509.1